Integrin signaling - Salvelinus sp. IW2-2015 (Arctic char)
KEGG pathway salp04518
Organism: Salvelinus sp. IW2-2015 (Arctic char) (Eukaryotes > Animals > Fishes > other Teleostei)
Projected from a reference pathway through KEGG orthologs, so not all of it need apply to this organism.

## Interactions and regulation (reference wiring, genes placed by orthology)
- Key: -> activation, -| inhibition, => induced expression, =| repressed expression, --- binding, -+- dissociation, ..> indirect effect, -/- lost interaction, ... state change.
- lamc3 group (lamc3, lamb4, lama1, lama2, lama3, lamb1, lamb2, lamb2l, lamb3, 111960892 [LAMC3], 112069775 [LAMA1_2], si:ch211-241e1.3, 111956593 [LAMA3_5], 111979615 [LAMA3_5], 111954452 [LAMA4], 111972567 [LAMA4], 111952442 [LAMB1], 111956108 [LAMB1], 112074269 [LAMB2], 111963000 [LAMB3], 111957236 [LAMC1], 111979206 [LAMC1], 111957090 [LAMC2], 111979477 [LAMC2]) -> the complex of 111953554 [ITGB1] group (111953554 [ITGB1], 111973089 [ITGB1], 111979048 [ITGB1], 112068420 [ITGB1]) + itga3b/112069842 [ITGA3]
- vcam1a group (vcam1a, 111952193 [VCAM1], 111952976 [VCAM1], 111975796 [VCAM1]) -> the complex of itga9 + 111953554 [ITGB1] group
- col1a1b group (col1a1b, col1a1a, col4a6, col4a5, col4a1, col4a3, col6a3, col9a3, 111955426 [COL1A], 111978005 [COL1A], 111981467 [COL1A], 112068428 [COL1A], 111970766 [COL2A], 111976286 [COL2A], 112070826 [COL2A], 111956261 [COL4A], 111959484 [COL4A], 111971672 [COL4A], 111978953 [COL4A], 111979095 [COL4A], 112068336 [COL4A], 112072736 [COL4A], 111959564 [COL6A], 112068951 [COL6A], 112073464 [COL6A], 112077076 [COL6A], 111955282 [COL9A], 111956063 [COL9A], 111959009 [COL9A], 111965058 [COL9A], 111966226 [COL9A], 111982253 [COL9A], 112067980 [COL9A]) -> the complex of 111953554 [ITGB1] group + itga1/111981002 [ITGA1]
- lamc3 group -> the complex of 111953554 [ITGB1] group + itga1/111981002 [ITGA1]
- col1a1b group -> the complex of itga2.2/111980050 [ITGA2] + 111953554 [ITGB1] group
- lamc3 group -> the complex of itga2.2/111980050 [ITGA2] + 111953554 [ITGB1] group
- 111967652 [CHAD]/111977494 [CHAD] -> the complex of itga2.2/111980050 [ITGA2] + 111953554 [ITGB1] group
- 111952253 [RELN] -> the complex of 111953554 [ITGB1] group + itga3b/112069842 [ITGA3]
- thbs2a group (thbs2a, thbs1b, 111952917 [THBS2S], 111954821 [THBS2S], 111956113 [THBS2S], 111961315 [THBS2S], 111964987 [THBS2S], 111964993 [THBS2S], 111974252 [THBS2S], 111975936 [THBS2S], 111980890 [THBS2S], 111968762 [THBS1], 112069670 [THBS1], 112080561 [THBS1]) -> the complex of 111953554 [ITGB1] group + itga3b/112069842 [ITGA3]
- lamc3 group -> the complex of 111953554 [ITGB1] group + 111959772 [ITGA6] group (111959772 [ITGA6], 111965926 [ITGA6], 111975116 [ITGA6], 111979561 [ITGA6])
- tnr group (tnr, 111954963 [TN], 111955483 [TN], 111956837 [TN], 111956838 [TN], 111957563 [TN], 111961729 [TN], 111963933 [TN], 111973839 [TN], 111979751 [TN]) -> the complex of itga9 + 111953554 [ITGB1] group
- vcam1a group -> the complex of 111953554 [ITGB1] group + itga4/111971075 [ITGA4]/112069130 [ITGA4]
- 112080342 [MADCAM1] -> the complex of 111953554 [ITGB1] group + itga4/111971075 [ITGA4]/112069130 [ITGA4]
- cdh31/cdh1/111969097 [CDH1] -> the complex of itgae.2 + itgb7/111966841 [ITGB7]
- 111960492 [C3]/111982296 [C3]/112070548 [C3] -> the complex of 111977683 [ITGAM] + 111959662 [ITGB2]/111973784 [ITGB2]
- fga group (fga, fgb, 111958361 [FGG], 111971626 [FGG]) -> the complex of 111977683 [ITGAM] + 111959662 [ITGB2]/111973784 [ITGB2]
- vtna/111950630 [VTN]/112080078 [VTN] -> the complex of itga8 + 111953554 [ITGB1] group
- tnr group -> the complex of itga8 + 111953554 [ITGB1] group
- thbs2a group -> the complex of 111953554 [ITGB1] group + itga5/111962177 [ITGA5]/111970461 [ITGA5]
- vtna/111950630 [VTN]/112080078 [VTN] -> the complex of itgav + 111953554 [ITGB1] group
- vtna/111950630 [VTN]/112080078 [VTN] -> the complex of itgav + 112068256 [ITGB3]/112068719 [ITGB3]
- col1a1b group -> 111953554 [ITGB1] group
- col1a1b group -> the complex of itga11b/112078165 [ITGA11] + 111953554 [ITGB1] group
- lamc3 group -> the complex of 111953554 [ITGB1] group + itga7/112075433 [ITGA7]
- lamc3 group -> the complex of 111959772 [ITGA6] group + 111968238 [ITGB4]/112080649 [ITGB4]
- thbs2a group -> the complex of 111953554 [ITGB1] group + itga4/111971075 [ITGA4]/112069130 [ITGA4]
- 112080342 [MADCAM1] -> the complex of itga4/111971075 [ITGA4]/112069130 [ITGA4] + itgb7/111966841 [ITGB7]
- vcam1a group -> the complex of itga4/111971075 [ITGA4]/112069130 [ITGA4] + itgb7/111966841 [ITGB7]
- 111960492 [C3]/111982296 [C3]/112070548 [C3] -> 111959662 [ITGB2]/111973784 [ITGB2]
- fga group -> 111959662 [ITGB2]/111973784 [ITGB2]
- vcam1a group -> 111959662 [ITGB2]/111973784 [ITGB2]
- fga group -> 111959662 [ITGB2]/111973784 [ITGB2]
- frem1a -> the complex of itga8 + 111953554 [ITGB1] group
- thbs2a group -> the complex of itga2b/111980077 [ITGA2B] + 112068256 [ITGB3]/112068719 [ITGB3]
- fga group -> the complex of itga2b/111980077 [ITGA2B] + 112068256 [ITGB3]/112068719 [ITGB3]
- thbs2a group -> the complex of itgav + 112068256 [ITGB3]/112068719 [ITGB3]
- vtna/111950630 [VTN]/112080078 [VTN] -> the complex of itgav + itgb5/111959562 [ITGB5]
- fga group -> the complex of itgav + 112068256 [ITGB3]/112068719 [ITGB3]
- 111950026 [TGFB1]/111964258 [TGFB1]/112070992 [TGFB1] -> the complex of itgav + itgb5/111959562 [ITGB5]
- vtna/111950630 [VTN]/112080078 [VTN] -> the complex of itga2b/111980077 [ITGA2B] + 112068256 [ITGB3]/112068719 [ITGB3]
- tnr group -> the complex of 111953533 [ITGB6]/111971077 [ITGB6] + itgav
- 111950026 [TGFB1]/111964258 [TGFB1]/112070992 [TGFB1] -> the complex of 111953533 [ITGB6]/111971077 [ITGB6] + itgav
- 111950026 [TGFB1]/111964258 [TGFB1]/112070992 [TGFB1] -> the complex of itgb8 + itgav
- col1a1a group (lamc3, col1a1b, col1a1a, col4a6, col4a5, col4a1, col4a3, col6a3, col9a3, thbs2a, frem1a, fga, fgb, lamb4, lama1, lama2, tnr, lama3, lamb1, lamb2, lamb2l, lamb3, thbs1b, vcam1a, vtna, cdh31, cdh1, 111960892 [LAMC3], 111967652 [CHAD], 111977494 [CHAD], 111955426 [COL1A], 111978005 [COL1A], 111981467 [COL1A], 112068428 [COL1A], 111970766 [COL2A], 111976286 [COL2A], 112070826 [COL2A], 111956261 [COL4A], 111959484 [COL4A], 111971672 [COL4A], 111978953 [COL4A], 111979095 [COL4A], 112068336 [COL4A], 112072736 [COL4A], 111959564 [COL6A], 112068951 [COL6A], 112073464 [COL6A], 112077076 [COL6A], 111955282 [COL9A], 111956063 [COL9A], 111959009 [COL9A], 111965058 [COL9A], 111966226 [COL9A], 111982253 [COL9A], 112067980 [COL9A], 111952917 [THBS2S], 111954821 [THBS2S], 111956113 [THBS2S], 111961315 [THBS2S], 111964987 [THBS2S], 111964993 [THBS2S], 111974252 [THBS2S], 111975936 [THBS2S], 111980890 [THBS2S], 111958361 [FGG], 111971626 [FGG], 112069775 [LAMA1_2], 111954963 [TN], 111955483 [TN], 111956837 [TN], 111956838 [TN], 111957563 [TN], 111961729 [TN], 111963933 [TN], 111973839 [TN], 111979751 [TN], si:ch211-241e1.3, 111956593 [LAMA3_5], 111979615 [LAMA3_5], 111954452 [LAMA4], 111972567 [LAMA4], 111952442 [LAMB1], 111956108 [LAMB1], 112074269 [LAMB2], 111963000 [LAMB3], 111957236 [LAMC1], 111979206 [LAMC1], 111957090 [LAMC2], 111979477 [LAMC2], 111952253 [RELN], 111950026 [TGFB1], 111964258 [TGFB1], 112070992 [TGFB1], 111968762 [THBS1], 112069670 [THBS1], 112080561 [THBS1], 111960492 [C3], 111982296 [C3], 112070548 [C3], 111952193 [VCAM1], 111952976 [VCAM1], 111975796 [VCAM1], 111950630 [VTN], 112080078 [VTN], 112080342 [MADCAM1], 111969097 [CDH1]) -> the complex of itgb5 group (itgb5, itgb7, itgb8, 111953554 [ITGB1], 111973089 [ITGB1], 111979048 [ITGB1], 112068420 [ITGB1], 111959662 [ITGB2], 111973784 [ITGB2], 112068256 [ITGB3], 112068719 [ITGB3], 111968238 [ITGB4], 112080649 [ITGB4], 111959562 [ITGB5], 111953533 [ITGB6], 111971077 [ITGB6], 111966841 [ITGB7]) + itga11b group (itga11b, itga1, itga2.2, itga2b, itga3b, itga4, itga5, itga7, itga9, itgae.2, itgav, itga8, 112078165 [ITGA11], 111959772 [ITGA6], 111965926 [ITGA6], 111975116 [ITGA6], 111979561 [ITGA6], 111981002 [ITGA1], 111980050 [ITGA2], 111980077 [ITGA2B], 112069842 [ITGA3], 111971075 [ITGA4], 112069130 [ITGA4], 111962177 [ITGA5], 111970461 [ITGA5], 112075433 [ITGA7], 111982324 [ITGAL], 111977683 [ITGAM])
- the complex of itgb5 group + itga11b group -> flna/112067846 [FLNA]/112072697 [FLNB]; tln1 group (tln1, 111952372 [TLN], 111960987 [TLN], 112075273 [TLN]); vclb/111951638 [VCL]/111968172 [VCL]; pxnb/pxn/111974153 [PXN]; 111982509 [ACTN1_4]/111982854 [ACTN1_4]; 111963404 [FERMT2]/111968586 [FERMT2]; the complex of parvb group (parvb, parvg, 111952884 [PARV], 111962650 [PARV], 111969350 [PARV]) + 111959684 [LIMS1_2]/111978180 [LIMS1_2] + 111949360 [ILK]/112068900 [ILK]; 111955697 [PTK2]/111970529 [PTK2]; 111961674 [SRC]/111966755 [SRC]/111976781 [SRC]
- pxnb/pxn/111974153 [PXN] -> 112074402 [ACTB_G1]
- vclb/111951638 [VCL]/111968172 [VCL] -> 112074402 [ACTB_G1]
- tln1 group -> 112074402 [ACTB_G1]
- flna/112067846 [FLNA]/112072697 [FLNB] -> 112074402 [ACTB_G1]
- the complex of parvb group + 111959684 [LIMS1_2]/111978180 [LIMS1_2] + 111949360 [ILK]/112068900 [ILK] -> 112074402 [ACTB_G1]
- 111982509 [ACTN1_4]/111982854 [ACTN1_4] -> 112074402 [ACTB_G1]
- 111961674 [SRC]/111966755 [SRC]/111976781 [SRC] -> pik3r1 group (pik3r1, pik3r3b, pik3cd, pik3ca, 111952984 [PIK3R1_2_3], 111956658 [PIK3R1_2_3], 111974525 [PIK3R1_2_3], 111976090 [PIK3R1_2_3], 111979394 [PIK3R1_2_3], 111979489 [PIK3R1_2_3], 111949408 [PIK3CA_B_D], 111956562 [PIK3CA_B_D], 111960775 [PIK3CA_B_D])
- pik3r1 group -> akt3a group (akt3a, akt2, 111950092 [AKT], 111954329 [AKT], 111958430 [AKT], 111963228 [AKT], 111964418 [AKT], 111968784 [AKT], 111972741 [AKT], 111982431 [AKT], 112068897 [AKT]) (indirect effect)
- akt3a group -> 112068245 [MTOR] (phosphorylation)
- 111955697 [PTK2]/111970529 [PTK2] -> pik3r1 group
- 111949360 [ILK]/112068900 [ILK] -| 111953459 [GSK3B]/111970998 [GSK3B]/111979128 [GSK3B] (phosphorylation)
- 111949360 [ILK]/112068900 [ILK] -> akt3a group (phosphorylation)
- 111953459 [GSK3B]/111970998 [GSK3B]/111979128 [GSK3B] -| ctnnb1 (phosphorylation)
- ctnnb1 -> ccnd2a group (ccnd2a, ccnd3, 111952420 [CCND1], 111969292 [CCND1], 111974408 [CCND1], 112070040 [CCND1], 111949419 [CCND2], 111951371 [CCND2], 111962629 [CCND2], 112073327 [CCND2]) (indirect effect)
- rac2 group (rac2, rac3b, 111967957 [RAC1], 111977410 [RAC1], 112070913 [RAC3]) -> 112074402 [ACTB_G1] (indirect effect)
- cdc42 group (cdc42, 111955034 [CDC42], 111955674 [CDC42], 111966618 [CDC42], 111976934 [CDC42], 112077101 [CDC42]) -> 112074402 [ACTB_G1] (indirect effect)
- egf group (egf, vegfc, hgfb, pgfb, pgf, vegfab, 111951197 [VEGFC_D], 111964401 [VEGFC_D], 111971611 [VEGFC_D], 112075847 [HGF], 111951443 [IGF1], 111982846 [IGF1], 112074508 [PDGFA], 112075283 [PDGFA], 112072029 [PGF], 111965835 [PDGFC_D], 111967581 [PDGFC_D], 111954382 [VEGFA], 111959024 [VEGFA], 111965312 [VEGFA], 111965947 [VEGFA], 111967094 [VEGFA]) -> erbb2 group (erbb2, igf1r, met, pdgfra, 111953517 [EGFR], 111956947 [EGFR], 111972787 [EGFR], 111979429 [EGFR], 111953844 [FLT1], 111965680 [FLT1], 111967451 [FLT1], 112068190 [FLT1], 111952526 [IGF1R], 111972318 [KDR], 111961046 [MET], 111976174 [PDGFRA], 111950745 [PDGFRB], 111965401 [PDGFRB], 111967388 [PDGFRB])

## Genes
- 111949408: LOW QUALITY PROTEIN: phosphatidylinositol 4,5-bisphosphate 3-kinase catalytic subunit beta isoform-like [K00922; EC 2.7.1.153]
- 111956562: phosphatidylinositol 4,5-bisphosphate 3-kinase catalytic subunit alpha isoform [K00922; EC 2.7.1.153]
- 111960775: LOW QUALITY PROTEIN: phosphatidylinositol 4,5-bisphosphate 3-kinase catalytic subunit beta isoform-like [K00922; EC 2.7.1.153]
- pik3cd (111966495): phosphatidylinositol 4,5-bisphosphate 3-kinase catalytic subunit delta isoform isoform X1 [K00922; EC 2.7.1.153]
- pik3ca (111975375): phosphatidylinositol 4,5-bisphosphate 3-kinase catalytic subunit alpha isoform [K00922; EC 2.7.1.153]
- ctnnb1 (112076786): catenin beta-1 isoform X1 [K02105]
- 111952984: phosphoinositide-3-kinase regulatory subunit alpha/beta/delta [K02649]
- 111956658: phosphoinositide-3-kinase regulatory subunit alpha/beta/delta [K02649]
- pik3r1 (111961727): phosphatidylinositol 3-kinase regulatory subunit alpha isoform X1 [K02649]
- pik3r3b (111971393): phosphatidylinositol 3-kinase regulatory subunit gamma [K02649]
- 111974525: phosphoinositide-3-kinase regulatory subunit alpha/beta/delta [K02649]
- 111976090: phosphoinositide-3-kinase regulatory subunit alpha/beta/delta [K02649]
- 111979394: phosphoinositide-3-kinase regulatory subunit alpha/beta/delta [K02649]
- 111979489: phosphoinositide-3-kinase regulatory subunit alpha/beta/delta [K02649]
- 111953459: glycogen synthase kinase-3 beta isoform X1 [K03083; EC 2.7.11.26]
- 111970998: glycogen synthase kinase-3 beta [K03083; EC 2.7.11.26]
- 111979128: glycogen synthase kinase-3 beta isoform X1 [K03083; EC 2.7.11.26]
- fga (112078340): fibrinogen alpha chain-like [K03903]
- fgb (112076407): LOW QUALITY PROTEIN: fibrinogen beta chain [K03904]
- 111958361: fibrinogen gamma chain isoform X1 [K03905]
- 111971626: fibrinogen gamma chain [K03905]
- 111960492: LOW QUALITY PROTEIN: complement C3-like [K03990]
- 111982296: complement C3 [K03990]
- 112070548: LOW QUALITY PROTEIN: complement C3-like [K03990]
- egf (111968192): LOW QUALITY PROTEIN: pro-epidermal growth factor [K04357]
- 112074508: LOW QUALITY PROTEIN: platelet-derived growth factor subunit A-like [K04359]
- 112075283: platelet-derived growth factor subunit A-like [K04359]
- 111953517: melanoma receptor tyrosine-protein kinase [K04361; EC 2.7.10.1]
- 111956947: epidermal growth factor receptor-like isoform X1 [K04361; EC 2.7.10.1]
- 111972787: melanoma receptor tyrosine-protein kinase [K04361; EC 2.7.10.1]
- 111979429: epidermal growth factor receptor [K04361; EC 2.7.10.1]
- pdgfra (111972315): platelet-derived growth factor receptor alpha isoform X1 [K04363; EC 2.7.10.1]
- 111976174: platelet-derived growth factor receptor alpha-like [K04363; EC 2.7.10.1]
- 111967957: Ras-related C3 botulinum toxin substrate 1 [K04392]
- 111977410: Ras-related C3 botulinum toxin substrate 1 [K04392]
- 111955034: cell division control protein 42 [K04393]
- 111955674: cell division control protein 42 [K04393]
- 111966618: cell division control protein 42 [K04393]
- cdc42 (111970026): cell division control protein 42 [K04393]
- 111976934: cell division control protein 42 [K04393]
- 112077101: cell division control protein 42 [K04393]
- 112067846: filamin-A [K04437]
- flna (112071999): filamin-A [K04437]
- 111950092: RAC-beta serine/threonine-protein kinase [K04456; EC 2.7.11.1]
- 111954329: RAC-alpha serine/threonine-protein kinase [K04456; EC 2.7.11.1]
- 111958430: RAC-gamma serine/threonine-protein kinase-like [K04456; EC 2.7.11.1]
- 111963228: RAC-alpha serine/threonine-protein kinase isoform X1 [K04456; EC 2.7.11.1]
- 111964418: RAC-beta serine/threonine-protein kinase [K04456; EC 2.7.11.1]
- akt3a (111968260): RAC-gamma serine/threonine-protein kinase [K04456; EC 2.7.11.1]
- 111968784: RAC-alpha serine/threonine-protein kinase [K04456; EC 2.7.11.1]
- 111972741: RAC-alpha serine/threonine-protein kinase isoform X1 [K04456; EC 2.7.11.1]
- 111982431: RAC-gamma serine/threonine-protein kinase [K04456; EC 2.7.11.1]
- akt2 (111982815): RAC-beta serine/threonine-protein kinase [K04456; EC 2.7.11.1]
- 112068897: RAC-beta serine/threonine-protein kinase [K04456; EC 2.7.11.1]
- 111952420: G1/S-specific cyclin-D1 [K04503]
- 111969292: G1/S-specific cyclin-D1 [K04503]
- 111974408: G1/S-specific cyclin-D1 [K04503]
- 112070040: G1/S-specific cyclin-D1 [K04503]
- 111952917: thrombospondin-4 isoform X1 [K04659]
- 111954821: thrombospondin-3b-like [K04659]
- 111956113: thrombospondin-3b [K04659]
- 111961315: LOW QUALITY PROTEIN: thrombospondin-4-B-like [K04659]
- 111964987: thrombospondin-3a-like [K04659]
- 111964993: thrombospondin-3a [K04659]
- thbs2a (111968072): LOW QUALITY PROTEIN: thrombospondin-2 [K04659]
- 111974252: thrombospondin-4-B [K04659]
- 111975936: thrombospondin-4-like [K04659]
- 111980890: thrombospondin-4-B [K04659]
- erbb2 (111977625): receptor tyrosine-protein kinase erbB-2 [K05083; EC 2.7.10.1]
- 111952526: insulin-like growth factor 1 receptor [K05087; EC 2.7.10.1]
- igf1r (111962390): insulin-like growth factor 1 receptor isoform X1 [K05087; EC 2.7.10.1]
- 111950745: platelet-derived growth factor receptor beta isoform X1 [K05089; EC 2.7.10.1]
- 111965401: platelet-derived growth factor receptor beta isoform X1 [K05089; EC 2.7.10.1]
- 111967388: platelet-derived growth factor receptor beta-like isoform X1 [K05089; EC 2.7.10.1]
- 111953844: LOW QUALITY PROTEIN: vascular endothelial growth factor receptor 1-like [K05096; EC 2.7.10.1]
- 111965680: vascular endothelial growth factor receptor kdr-like [K05096; EC 2.7.10.1]
- 111967451: LOW QUALITY PROTEIN: vascular endothelial growth factor receptor kdr-like [K05096; EC 2.7.10.1]
- 112068190: LOW QUALITY PROTEIN: vascular endothelial growth factor receptor 1-like [K05096; EC 2.7.10.1]
- 111972318: vascular endothelial growth factor receptor 2 isoform X1 [K05098; EC 2.7.10.1]
- met (111952422): hepatocyte growth factor receptor [K05099; EC 2.7.10.1]
- 111961046: LOW QUALITY PROTEIN: hepatocyte growth factor receptor-like [K05099; EC 2.7.10.1]
- 111954382: vascular endothelial growth factor A-A isoform X1 [K05448]
- 111959024: vascular endothelial growth factor A-A isoform X1 [K05448]
- 111965312: vascular endothelial growth factor A-A isoform X1 [K05448]
- 111965947: vascular endothelial growth factor A [K05448]
- 111967094: snake venom vascular endothelial growth factor toxin VR-1'-like [K05448]
- vegfab (111972734): vascular endothelial growth factor A-A [K05448]
- 111951197: vascular endothelial growth factor C/D [K05449]
- vegfc (111958513): LOW QUALITY PROTEIN: vascular endothelial growth factor C [K05449]
- 111964401: vascular endothelial growth factor C/D [K05449]
- 111971611: vascular endothelial growth factor C/D [K05449]
- 111965835: platelet derived growth factor C/D [K05450]
- 111967581: platelet derived growth factor C/D [K05450]
- 111951443: insulin-like growth factor 1 [K05459]
- 111982846: insulin-like growth factor 1 [K05459]
- hgfb (111962524): hepatocyte growth factor [K05460]
- 112075847: hepatocyte growth factor-like [K05460]
- 111957236: laminin, gamma 1 [K05635]
- 111979206: laminin, gamma 1 [K05635]
- 111952442: laminin, beta 1 [K05636]
- 111956108: laminin, beta 1 [K05636]
- lamb1 (111962682): laminin subunit beta-1 [K05636]
- lama1 (111953926): laminin, alpha 1/2 [K05637]
- lama2 (111972915): laminin, alpha 1/2 [K05637]
- 112069775: laminin, alpha 1/2 [K05637]
- 111969097: cadherin-1-like [K05689]
- cdh31 (111969297): B-cadherin-like [K05689]
- cdh1 (112070103): B-cadherin-like isoform X1 [K05689]
- 112074402: actin beta/gamma 1 [K05692]
- 111982509: actinin alpha 1/4 [K05699]
- 111982854: actinin alpha 1/4 [K05699]
- 111951638: vinculin [K05700]
- 111968172: vinculin [K05700]
- vclb (111978256): vinculin [K05700]
- 111961674: proto-oncogene tyrosine-protein kinase Src-like isoform X1 [K05704; EC 2.7.10.2]
- 111966755: proto-oncogene tyrosine-protein kinase Src isoform X1 [K05704; EC 2.7.10.2]
- 111976781: proto-oncogene tyrosine-protein kinase Src-like isoform X1 [K05704; EC 2.7.10.2]
- 111982324: LOW QUALITY PROTEIN: integrin alpha-M-like [K05718]
- 111953554: integrin beta-1 isoform X1 [K05719]
- 111973089: integrin beta-1 [K05719]
- 111979048: integrin beta-1 [K05719]
- 112068420: integrin beta-1-like isoform X1 [K05719]
- 111955697: LOW QUALITY PROTEIN: focal adhesion kinase 1-like [K05725; EC 2.7.10.2]
- 111970529: focal adhesion kinase 1 [K05725; EC 2.7.10.2]
- pxnb (111957750): flocculation protein FLO11 isoform X1 [K05760]
- pxn (111970275): paxillin isoform X1 [K05760]
- 111974153: flocculation protein FLO11 isoform X1 [K05760]
- 111955426: collagen alpha-2(I) chain isoform X1 [K06236]
- col1a1b (111967982): collagen alpha-1(I) chain [K06236]
- 111978005: collagen alpha-1(I) chain [K06236]
- col1a1a (111981466): collagen alpha-1(I) chain [K06236]
- 111981467: collagen alpha-1(I) chain [K06236]
- 112068428: collagen alpha-2(I) chain-like [K06236]
- col4a6 (111952022): collagen alpha-6(IV) chain isoform X1 [K06237]
- 111956261: collagen alpha-3(IV) chain [K06237]
- col4a5 (111956308): LOW QUALITY PROTEIN: collagen alpha-5(IV) chain [K06237]
- col4a1 (111959482): collagen alpha-1(IV) chain [K06237]
- 111959484: collagen alpha-2(IV) chain [K06237]
- col4a3 (111960646): collagen alpha-5(IV) chain-like [K06237]
- 111971672: collagen alpha-2(IV) chain [K06237]
- 111978953: collagen alpha-3(IV) chain-like [K06237]
- 111979095: collagen alpha-4(IV) chain [K06237]
- 112068336: collagen alpha-4(IV) chain-like [K06237]
- 112072736: collagen alpha-5(IV) chain-like [K06237]
- 111959564: collagen alpha-3(VI) chain [K06238]
- col6a3 (111973463): collagen alpha-3(VI) chain isoform X7 [K06238]
- 112068951: collagen alpha-2(VI) chain-like [K06238]
- 112073464: collagen alpha-2(VI) chain-like [K06238]
- 112077076: collagen alpha-2(VI) chain-like [K06238]
- si:ch211-241e1.3 (111956590): laminin, alpha 3/5 [K06240]
- 111956593: laminin, alpha 3/5 [K06240]
- lama3 (111971189): laminin, alpha 3/5 [K06240]
- 111979615: laminin, alpha 3/5 [K06240]
- 111954452: laminin, alpha 4 [K06241]
- 111972567: laminin, alpha 4 [K06241]
- lamb2 (111966437): laminin subunit beta-2 [K06243]
- lamb2l (111966922): laminin, beta 2 [K06243]
- 112074269: laminin, beta 2 [K06243]
- 111963000: laminin, beta 3 [K06244]
- lamb3 (111970371): laminin, beta 3 [K06244]
- lamb4 (111952774): laminin, beta 4 [K06245]
- 111957090: laminin, gamma 2 [K06246]
- 111979477: laminin, gamma 2 [K06246]
- 111960892: laminin, gamma 3 [K06247]
- lamc3 (111963856): laminin subunit gamma-3 [K06247]
- 111967652: chondroadherin [K06248]
- 111977494: chondroadherin [K06248]
- 111952253: reelin [K06249; EC 3.4.21.-]
- vtna (111949568): vitronectin [K06251]
- 111950630: LOW QUALITY PROTEIN: vitronectin-like [K06251]
- 112080078: vitronectin-like [K06251]
- 111954963: LOW QUALITY PROTEIN: tenascin-X-like [K06252]
- 111955483: LOW QUALITY PROTEIN: tenascin-like [K06252]
- 111956837: LOW QUALITY PROTEIN: tenascin-N-like [K06252]
- 111956838: tenascin-N-like [K06252]
- tnr (111957191): tenascin-R isoform X1 [K06252]
- 111957563: tenascin-like [K06252]
- 111961729: tenascin-like [K06252]
- 111963933: LOW QUALITY PROTEIN: tenascin-like [K06252]
- 111973839: LOW QUALITY PROTEIN: tenascin-like [K06252]
- 111979751: tenascin-R-like [K06252]
- 111952372: talin [K06271]
- 111960987: talin [K06271]
- tln1 (111961948): talin [K06271]
- 112075273: talin [K06271]
- 111949360: integrin-linked protein kinase [K06272; EC 2.7.11.1]
- 112068900: integrin-linked protein kinase-like [K06272; EC 2.7.11.1]
- 111952884: parvin [K06275]
- parvb (111962232): parvin [K06275]
- parvg (111962233): gamma-parvin [K06275]
- 111962650: parvin [K06275]
- 111969350: parvin [K06275]
- 111977683: integrin alpha-X [K06461]
- 111959662: integrin beta-2 isoform X1 [K06464]
- 111973784: integrin beta-2 [K06464]
- itga2b (111979899): integrin alpha-IIb [K06476]
- 111980077: integrin alpha-IIb-like [K06476]
- itga1 (111961288): integrin alpha-1 [K06480]
- 111981002: integrin alpha-1 [K06480]
- itga2.2 (111962815): integrin alpha-2 [K06481]
- 111980050: integrin alpha-2-like [K06481]
- itga3b (111978400): integrin alpha-3 [K06482]
- 112069842: integrin alpha-3-like isoform X1 [K06482]
- 111971075: integrin alpha-4-like isoform X1 [K06483]
- itga4 (111977668): integrin alpha-4 [K06483]
- 112069130: integrin alpha-4-like [K06483]
- 111962177: integrin alpha-5-like [K06484]
- 111970461: integrin alpha-5 isoform X1 [K06484]
- itga5 (111977020): LOW QUALITY PROTEIN: integrin alpha-5-like [K06484]
- 111959772: integrin alpha-6-like isoform X1 [K06485]
- 111965926: integrin alpha-6 isoform X1 [K06485]
- 111975116: integrin alpha-6 isoform X1 [K06485]
- 111979561: integrin alpha-6 [K06485]
- itgav (112075317): integrin alpha-V [K06487]
- 112068256: integrin beta-3-like [K06493]
- 112068719: integrin beta-3-like [K06493]
- itgae.2 (111958929): integrin alpha-E [K06524]
- 111968238: LOW QUALITY PROTEIN: integrin beta-4 [K06525]
- 112080649: LOW QUALITY PROTEIN: integrin beta-4-like [K06525]
- 111952193: vascular cell adhesion protein 1 [K06527]
- 111952976: vascular cell adhesion protein 1 isoform X1 [K06527]
- 111975796: vascular cell adhesion protein 1 [K06527]
- vcam1a (111978976): peroxidasin [K06527]
- itga7 (111970760): integrin alpha-7 [K06583]
- 112075433: integrin alpha 7 [K06583]
- itga8 (111964635): integrin alpha 8 [K06584]
- itga9 (111968058): LOW QUALITY PROTEIN: integrin alpha-9 [K06585]
- itga11b (111962081): integrin alpha-11 [K06587]
- 112078165: integrin alpha 11 [K06587]
- 111959562: integrin beta 5 [K06588]
- itgb5 (111977070): integrin beta 5 [K06588]
- 111953533: integrin beta 6 [K06589]
- 111971077: integrin beta 6 [K06589]
- 111966841: integrin beta 7 [K06590]
- itgb7 (111966906): integrin beta 7 [K06590]
- itgb8 (111955757): integrin beta 8 [K06591]
- 112080342: mucosal vascular addressin cell adhesion molecule 1 [K06779]
- 112068245: LOW QUALITY PROTEIN: serine/threonine-protein kinase mTOR-like [K07203; EC 2.7.11.1]
- rac2 (111981081): Ras-related C3 botulinum toxin substrate 2 [K07860]
- 112070913: Ras-related C3 botulinum toxin substrate 3 [K07861]
- rac3b (112080422): ras-related C3 botulinum toxin substrate 3 isoform X1 [K07861]
- 111955282: collagen type IX alpha [K08131]
- 111956063: collagen type IX alpha [K08131]
- 111959009: collagen type IX alpha [K08131]
- 111965058: collagen type IX alpha [K08131]
- 111966226: collagen type IX alpha [K08131]
- col9a3 (111976684): collagen type IX alpha [K08131]
- 111982253: collagen type IX alpha [K08131]
- 112067980: collagen type IX alpha [K08131]
- 111949419: G1/S-specific cyclin-D2 [K10151]
- 111951371: G1/S-specific cyclin-D2 [K10151]
- ccnd2a (111953098): G1/S-specific cyclin-D2 [K10151]
- 111962629: G1/S-specific cyclin-D2 [K10151]
- 112073327: G1/S-specific cyclin-D2 [K10151]
- ccnd3 (111970058): G1/S-specific cyclin-D3 [K10152]
- 111950026: transforming growth factor beta-1-like [K13375]
- 111964258: transforming growth factor beta-1 isoform X1 [K13375]
- 112070992: transforming growth factor beta-1-like [K13375]
- 111968762: thrombospondin-1-like [K16857]
- thbs1b (111972691): thrombospondin-1 [K16857]
- 112069670: thrombospondin-1-like [K16857]
- 112080561: thrombospondin-1-like [K16857]
- pgfb (111963302): placenta growth factor [K16859]
- pgf (111968709): placenta growth factor [K16859]
- 112072029: placenta growth factor [K16859]
- 111963404: fermitin family homolog 2 [K17083]
- 111968586: fermitin family homolog 2 isoform X1 [K17083]
- 111970766: LOW QUALITY PROTEIN: collagen alpha-1(II) chain-like [K19719]
- 111976286: collagen alpha-1(II) chain-like [K19719]
- 112070826: collagen alpha-1(II) chain-like isoform X1 [K19719]
- 111959684: LIM and senescent cell antigen-like-containing domain protein 1 isoform X1 [K23354]
- 111978180: LIM and senescent cell antigen-like-containing domain protein 1 isoform X1 [K23354]
- frem1a (111960434): FRAS1-related extracellular matrix protein 1 isoform X1 [K23380]
- 112072697: filamin-B [K27392]
